# One carbon pool by folate - Clostridium manihotivorum
KEGG pathway cmah00670
Organism: Clostridium manihotivorum (Prokaryotes > Bacteria > Clostridia > Clostridium)
Derived from the reference map by orthology, which does not show that the pathway is active here.
Class: Metabolism > Metabolism of cofactors and vitamins

[C1-unit interconversion, prokaryotes (module M00140, complete in this genome)]
1) Tetrahydrofolate <=> 5,10-Methylenetetrahydrofolate. 5,10-Methylenetetrahydrofolate + Glycine + H2O <=> Tetrahydrofolate + L-Serine (R00945, EC 2.1.2.1). Catalysed by glycine hydroxymethyltransferase: C1I91_09880.
2) 5,10-Methylenetetrahydrofolate <=> 5,10-Methenyltetrahydrofolate. 5,10-Methylenetetrahydrofolate + NADP+ <=> 5,10-Methenyltetrahydrofolate + NADPH (R01220, EC 1.5.1.5). Catalysed by methylenetetrahydrofolate dehydrogenase (NADP+) / methenyltetrahydrofolate cyclohydrolase: C1I91_10595.
3) 5,10-Methenyltetrahydrofolate <=> 10-Formyltetrahydrofolate. 5,10-Methenyltetrahydrofolate + H2O <=> 10-Formyltetrahydrofolate + H+ (R01655, EC 3.5.4.9). Catalysed by methylenetetrahydrofolate dehydrogenase (NADP+) / methenyltetrahydrofolate cyclohydrolase: C1I91_10595; methenyltetrahydrofolate cyclohydrolase: C1I91_10340.
4) 10-Formyltetrahydrofolate <=> Tetrahydrofolate. Tetrahydrofolate + Formate + ATP <=> ADP + Orthophosphate + 10-Formyltetrahydrofolate (R00943, EC 6.3.4.3). Catalysed by formate--tetrahydrofolate ligase: C1I91_03185.

[Further reactions]
  L-Methionine => S-Adenosyl-L-methionine. Orthophosphate + Diphosphate + S-Adenosyl-L-methionine <=> ATP + L-Methionine + H2O (R00177, EC 2.5.1.6). Catalysed by S-adenosylmethionine synthetase: C1I91_07250, C1I91_14080.
  5-Methyltetrahydrofolate <=> Tetrahydrofolate. 5-Methyltetrahydrofolate + L-Homocysteine <=> Tetrahydrofolate + L-Methionine (R00946, EC 2.1.1.13). Catalysed by 5-methyltetrahydrofolate--homocysteine methyltransferase: C1I91_27390.
  5,10-Methylenetetrahydrofolate <=> Dihydrofolate. dUMP + 5,10-Methylenetetrahydrofolate <=> Dihydrofolate + dTMP (R02101, EC 2.1.1.45). Catalysed by thymidylate synthase: C1I91_00440.
  Dihydrofolate <=> Tetrahydrofolate. Tetrahydrofolate + NAD+ <=> Dihydrofolate + NADH + H+ (R00936, EC 1.5.1.3). Catalysed by dihydrofolate reductase: C1I91_00445.
  Dihydrofolate <=> Tetrahydrofolate. Tetrahydrofolate + NADP+ <=> Dihydrofolate + NADPH + H+ (R00939, EC 1.5.1.3). Catalysed by dihydrofolate reductase: C1I91_00445.
  5,10-Methylenetetrahydrofolate <=> Tetrahydrofolate. 5,10-Methylenetetrahydrofolate + dUMP + NADPH + H+ <=> Tetrahydrofolate + dTMP + NADP+ (R06613, EC 2.1.1.148). Catalysed by thymidylate synthase (FAD): C1I91_03530.
  5,10-Methylenetetrahydrofolate => 5-Methyltetrahydrofolate. 5-Methyltetrahydrofolate + NAD+ <=> 5,10-Methylenetetrahydrofolate + NADH + H+ (R07168, EC 1.5.1.54). Catalysed by methylenetetrahydrofolate reductase (NADH): metF (C1I91_21850).
  Folinic acid => 5,10-Methenyltetrahydrofolate. ATP + Folinic acid + H+ <=> ADP + Orthophosphate + 5,10-Methenyltetrahydrofolate (R02301, EC 6.3.3.2). Catalysed by 5-formyltetrahydrofolate cyclo-ligase: C1I91_04305.
  5,10-Methenyltetrahydrofolate => Tetrahydrofolate. 5'-Phosphoribosylglycinamide + 5,10-Methenyltetrahydrofolate + H2O <=> 5'-Phosphoribosyl-N-formylglycinamide + Tetrahydrofolate (R04326, EC 2.1.2.2). Catalysed by phosphoribosylglycinamide formyltransferase 1: C1I91_20535.
  10-Formyltetrahydrofolate <=> Tetrahydrofolate. 10-Formyltetrahydrofolate + 5'-Phosphoribosylglycinamide <=> Tetrahydrofolate + 5'-Phosphoribosyl-N-formylglycinamide (R04325, EC 2.1.2.2). Catalysed by phosphoribosylglycinamide formyltransferase 1: C1I91_20535.
  10-Formyltetrahydrofolate <=> Tetrahydrofolate. 10-Formyltetrahydrofolate + 1-(5'-Phosphoribosyl)-5-amino-4-imidazolecarboxamide <=> Tetrahydrofolate + 1-(5'-Phosphoribosyl)-5-formamido-4-imidazolecarboxamide (R04560, EC 2.1.2.3). Catalysed by phosphoribosylaminoimidazolecarboxamide formyltransferase / IMP cyclohydrolase: C1I91_15850, C1I91_20530.
  Folate => Tetrahydrofolate. Tetrahydrofolate + 2 NAD+ <=> Folate + 2 NADH + 2 H+ (R00937, EC 1.5.1.3). Catalysed by dihydrofolate reductase: C1I91_00445.
  Folate => Tetrahydrofolate. Tetrahydrofolate + 2 NADP+ <=> Folate + 2 NADPH + 2 H+ (R00940, EC 1.5.1.3). Catalysed by dihydrofolate reductase: C1I91_00445.
  Folate <=> Dihydrofolate. Dihydrofolate + NAD+ <=> Folate + NADH + H+ (R02235, EC 1.5.1.3). Catalysed by dihydrofolate reductase: C1I91_00445.
  Folate <=> Dihydrofolate. Dihydrofolate + NADP+ <=> Folate + NADPH + H+ (R02236, EC 1.5.1.3). Catalysed by dihydrofolate reductase: C1I91_00445.

[Modules complete in this genome]
  C1-unit interconversion, prokaryotes (M00140)
